Organism: Coffea canephora
Source: MapMan bin assignment (PLAZA 5.0)

PLP-dependent serine racemase (1):
Cc08_g14500

PLP-independent racemase (3):
Cc01_g19310, Cc01_g19670, Cc04_g02740

MapMan bin: Amino acid metabolism > amino acid racemization
Identifier: 4.3
Parent bin: Amino acid metabolism
Child terms with annotated genes: Amino acid metabolism > amino acid racemization > PLP-dependent serine racemase (1); Amino acid metabolism > amino acid racemization > PLP-independent amino acid racemase (3)
